Pyrimidine metabolism - Corynebacterium urealyticum DSM 7111
KEGG pathway cua00240
Organism: Corynebacterium urealyticum DSM 7111 (Prokaryotes > Bacteria > Actinomycetota > Corynebacterium)
The steps and any description are KEGG's general ones. This genome's genes are matched to them by orthology.
Class: Metabolism > Nucleotide metabolism

Pyrimidine deoxyribonucleotide biosynthesis, UDP => dTTP (module M00938, complete in this genome):
(1) UDP => dUDP. dUDP + Thioredoxin disulfide + H2O <=> Thioredoxin + UDP (R02018, EC 1.17.4.1). Catalysed by ribonucleoside-diphosphate reductase alpha chain: nrdE (CU7111_1432); ribonucleoside-diphosphate reductase beta chain: nrdF2 (CU7111_0135), nrdF1 (CU7111_1430).
(2) dUDP <=> dUTP. ATP + dUDP <=> ADP + dUTP (R02331, EC 2.7.4.6). Catalysed by nucleoside-diphosphate kinase: ndk (CU7111_1351).
(3) dUTP => dUMP. dUTP + H2O <=> dUMP + Diphosphate (R02100, EC 3.6.1.23). Catalysed by dUTP diphosphatase: dut (CU7111_0892).
(4) dUMP => dTMP. dUMP + 5,10-Methylenetetrahydrofolate <=> Dihydrofolate + dTMP (R02101, EC 2.1.1.45). Catalysed by thymidylate synthase: thyA (CU7111_1469). Alternatively: 5,10-Methylenetetrahydrofolate + dUMP + NADPH + H+ <=> Tetrahydrofolate + dTMP + NADP+ (R06613, EC 2.1.1.148). Catalysed by thymidylate synthase (FAD): CU7111_0847.
(5) dTMP => dTDP. ATP + dTMP <=> ADP + dTDP (R02094, EC 2.7.4.9). Catalysed by dTMP kinase: tmk (CU7111_0472).
(6) dTDP <=> dTTP. ATP + dTDP <=> ADP + dTTP (R02093, EC 2.7.4.6). Catalysed by nucleoside-diphosphate kinase: ndk.

Deoxyribonucleotide biosynthesis, ADP/GDP/CDP/UDP => dATP/dGTP/dCTP/dUTP (module M00053, complete in this genome):
(1) ADP => dADP. dADP + Thioredoxin disulfide + H2O <=> Thioredoxin + ADP (R02017, EC 1.17.4.1). Catalysed by ribonucleoside-diphosphate reductase alpha chain: nrdE; ribonucleoside-diphosphate reductase beta chain: nrdF2, nrdF1.
(2) dADP => dATP. ATP + dADP <=> ADP + dATP (R01137, EC 2.7.4.6). Catalysed by nucleoside-diphosphate kinase: ndk.
(3) New starting compound: GDP => dGDP. dGDP + Thioredoxin disulfide + H2O <=> GDP + Thioredoxin (R02019, EC 1.17.4.1). Catalysed by ribonucleoside-diphosphate reductase alpha chain: nrdE; ribonucleoside-diphosphate reductase beta chain: nrdF2, nrdF1.
(4) dGDP => dGTP. ATP + dGDP <=> ADP + dGTP (R01857, EC 2.7.4.6). Catalysed by nucleoside-diphosphate kinase: ndk.
(5) New starting compound: CDP => dCDP. dCDP + Thioredoxin disulfide + H2O <=> Thioredoxin + CDP (R02024, EC 1.17.4.1). Catalysed by ribonucleoside-diphosphate reductase alpha chain: nrdE; ribonucleoside-diphosphate reductase beta chain: nrdF2, nrdF1.
(6) dCDP <=> dCTP. ATP + dCDP <=> ADP + dCTP (R02326, EC 2.7.4.6). Catalysed by nucleoside-diphosphate kinase: ndk.
(7) New starting compound: UDP => dUDP. Reaction R02018 (nrdE, nrdF2, nrdF1), as in step 1 of module M00938.
(8) dUDP <=> dUTP. Reaction R02331 (ndk), as in step 2 of module M00938.

De novo pyrimidine biosynthesis, glutamine (+ PRPP) => UMP (module M00051, partly present):
(1) L-Glutamine => Carbamoyl phosphate. 2 ATP + L-Glutamine + HCO3- + H2O <=> 2 ADP + Orthophosphate + L-Glutamate + Carbamoyl phosphate (R00575, EC 6.3.5.5). Catalysed by carbamoyl-phosphate synthase large subunit: carB (CU7111_0953); carbamoyl-phosphate synthase small subunit: carA (CU7111_0952).
(2) Carbamoyl phosphate => N-Carbamoyl-L-aspartate. Carbamoyl phosphate + L-Aspartate <=> Orthophosphate + N-Carbamoyl-L-aspartate (R01397, EC 2.1.3.2). Catalysed by aspartate carbamoyltransferase catalytic subunit: pyrB (CU7111_0950).
(3) N-Carbamoyl-L-aspartate <=> (S)-Dihydroorotate. (S)-Dihydroorotate + H2O <=> N-Carbamoyl-L-aspartate (R01993, EC 3.5.2.3). Catalysed by dihydroorotase: pyrC (CU7111_0951).
(4) (S)-Dihydroorotate <=> Orotate. (S)-Dihydroorotate + Quinone <=> Orotate + Hydroquinone (R01868, EC 1.3.5.2). Catalysed by dihydroorotate dehydrogenase: pyrD (CU7111_1011).
(5) Orotate + 5-Phospho-alpha-D-ribose 1-diphosphate <=> Orotidine 5'-phosphate. Orotidine 5'-phosphate + Diphosphate <=> Orotate + 5-Phospho-alpha-D-ribose 1-diphosphate (R01870, EC 2.4.2.10). Catalysed by orotate phosphoribosyltransferase: CU7111_1727.
(6) Orotidine 5'-phosphate => UMP. Orotidine 5'-phosphate <=> UMP + CO2 (R00965, EC 4.1.1.23). Catalysed by orotidine-5'-phosphate decarboxylase: pyrF (CU7111_0954).

Pyrimidine ribonucleotide biosynthesis, UMP => UDP/UTP,CDP/CTP (module M00052, partly present):
(1) UMP <=> UDP. ATP + UMP <=> ADP + UDP (R00158, EC 2.7.4.22). Catalysed by uridylate kinase: pyrH (CU7111_0806).
(2) UDP <=> UTP. ATP + UDP <=> ADP + UTP (R00156, EC 2.7.4.6). Catalysed by nucleoside-diphosphate kinase: ndk.
(3) UTP => CTP. Reaction R00571 or R00573. No gene is listed for this step.
(4) CTP <=> CDP. ATP + CDP <=> ADP + CTP (R00570, EC 2.7.4.6). Catalysed by nucleoside-diphosphate kinase: ndk.

Further reactions:
  Uracil => UMP. UMP + Diphosphate <=> Uracil + 5-Phospho-alpha-D-ribose 1-diphosphate (R00966, EC 2.4.2.9). Catalysed by uracil phosphoribosyltransferase: upp (CU7111_0432); pyrimidine operon attenuation protein / uracil phosphoribosyltransferase: pyrR (CU7111_0949).
  Uridine => Uracil. Uridine + H2O <=> Uracil + D-Ribose (R01080, EC 3.2.2.3). Catalysed by inosine/uridine nucleosidase: iunH2 (CU7111_1922).
  dUMP => dUDP. ATP + dUMP <=> ADP + dUDP (R02098, EC 2.7.4.9). Catalysed by dTMP kinase: tmk.
  dTTP => dTMP. dTTP + H2O <=> dTMP + Diphosphate (R11323, EC 3.6.1.-). Catalysed by nucleoside triphosphate pyrophosphatase: CU7111_0442.
  UTP => UMP. UTP + H2O <=> UMP + Diphosphate (R00662, EC 3.6.1.-). Catalysed by nucleoside triphosphate pyrophosphatase: CU7111_0442.
  UTP => dUTP. UTP + Formate <=> dUTP + CO2 + H2O (R11635, EC 1.1.98.6). Catalysed by ribonucleoside-triphosphate reductase (formate): nrdD (CU7111_0298).
  CTP => CMP. CTP + H2O <=> CMP + Diphosphate (R00515, EC 3.6.1.-). Catalysed by nucleoside triphosphate pyrophosphatase: CU7111_0442.
  2'-Deoxy-5-hydroxymethylcytidine-5'-diphosphate => 2'-Deoxy-5-hydroxymethylcytidine-5'-triphosphate. 2'-Deoxy-5-hydroxymethylcytidine-5'-diphosphate + ATP <=> 2'-Deoxy-5-hydroxymethylcytidine-5'-triphosphate + ADP (R00139, EC 2.7.4.6). Catalysed by nucleoside-diphosphate kinase: ndk.
  dCTP => dUTP. dCTP + H2O <=> dUTP + Ammonia (R02325, EC 3.5.4.13). Catalysed by dCTP deaminase: CU7111_1769.
  CTP => dCTP. CTP + Formate <=> dCTP + CO2 + H2O (R11636, EC 1.1.98.6). Catalysed by ribonucleoside-triphosphate reductase (formate): nrdD.

Compounds on the reference map, across all species:
UDP; DNA; RNA; CMP; CTP; L-Glutamine; UTP; Urea; beta-Alanine; UMP; Uracil; CDP; 5-Phospho-alpha-D-ribose 1-diphosphate; Carbamoyl phosphate; Thymine; Thymidine; 3-Oxopropanoate; dCMP; Orotate; Uridine; (S)-Dihydroorotate; dTDP; dTMP; dUMP; Cytosine; Malonate; 5,6-Dihydrouracil; N-Carbamoyl-L-aspartate; dCTP; dTTP; dUTP; Cytidine; Deoxyuridine; 2-Deoxy-D-ribose 1-phosphate; dCDP; Barbiturate; Deoxycytidine; 3',5'-Cyclic CMP; 3-Hydroxypropanoate; Orotidine 5'-phosphate; Pseudouridine 5'-phosphate; (R)-3-Amino-2-methylpropanoate; dUDP; 3'-UMP; Carbamate; Pseudouridine; Methylmalonate; 2',3'-Cyclic CMP; 2',3'-Cyclic UMP; 5-Methylcytosine; 3-Ureidopropionate; 5-Hydroxymethyldeoxycytidylate; 5-Methylbarbiturate; 3'-CMP; P1,P4-Bis(5'-uridyl) tetraphosphate; 2'-Deoxy-5-hydroxymethylcytidine-5'-diphosphate; 2'-Deoxy-5-hydroxymethylcytidine-5'-triphosphate; 3-Oxo-3-ureidopropanoate; (Z)-3-Ureidoacrylate peracid; (Z)-3-Peroxyaminoacrylate; Aminoacrylate; Ureidoacrylate; 3-Oxo-3-ureidoisobutyrate; (R)-5,6-Dihydrothymine; (R)-3-Ureidoisobutyrate; 3',5'-Cyclic UMP

Modules complete in this genome:
  Deoxyribonucleotide biosynthesis, ADP/GDP/CDP/UDP => dATP/dGTP/dCTP/dUTP (M00053)
  Pyrimidine deoxyribonucleotide biosynthesis, UDP => dTTP (M00938)

Related pathways:
  Pentose phosphate pathway; Arginine biosynthesis; Alanine, aspartate and glutamate metabolism; Valine, leucine and isoleucine degradation; beta-Alanine metabolism
